Organism: Paenibacillus beijingensis. Proteins placed by automatic annotation (unreviewed entries).

Sub-pathway: alpha-ribazole from 5,6-dimethylbenzimidazole
Step 1 of 2: nicotinate-nucleotide--dimethylbenzimidazole phosphoribosyltransferase (EC 2.4.2.21). Genes: cobT (VN24_21365, A0A0D5NSM1)
  5,6-dimethylbenzimidazole + nicotinate beta-D-ribonucleotide = alpha-ribazole 5'-phosphate + nicotinate + H(+) [RHEA:11196]

Pathway: alpha-ribazole biosynthesis (nucleoside biosynthesis) in Paenibacillus beijingensis.
